Organism: Georgenia yuyongxinii. Proteins placed by automatic annotation (unreviewed entries).

Sub-pathway: IMP from hypoxanthine
Step 1 of 1: hypoxanthine phosphoribosyltransferase (EC 2.4.2.8). Genes: hpt (FJ693_18595, A0A552WL59)
  GMP + diphosphate = guanine + 5-phospho-alpha-D-ribose 1-diphosphate [RHEA:25424]
  IMP + diphosphate = hypoxanthine + 5-phospho-alpha-D-ribose 1-diphosphate [RHEA:17973]

Pathway: IMP biosynthesis via salvage pathway (purine metabolism) in Georgenia yuyongxinii.
